FMN biosynthesis in Streptomyces xanthii

Class: Cofactor biosynthesis. Proteins placed by automatic annotation (unreviewed entries).

Sub-pathway: FMN from riboflavin (ATP route)
Step 1 of 1: riboflavin kinase (EC 2.7.1.26); FAD synthase (EC 2.7.7.2). Genes: IAG42_09210 (A0A7H1B4Y3)
  riboflavin + ATP = FMN + ADP + H(+) [RHEA:14357]
  FMN + ATP + H(+) = FAD + diphosphate [RHEA:17237]
